Chorismate biosynthesis in Formosa agariphila KMM 3901

Class: Metabolic intermediate biosynthesis. Proteins placed by automatic annotation (unreviewed entries).

Sub-pathway: chorismate from D-erythrose 4-phosphate and phosphoenolpyruvate
Step 3 of 7: 3-dehydroquinate dehydratase (EC 4.2.1.10). Genes: aroQ (BN863_17280, T2KL27)
  3-dehydroquinate = 3-dehydroshikimate + H2O [RHEA:21096]
Step 5 of 7: shikimate kinase (EC 2.7.1.71). Genes: aroK (BN863_8860, T2KJI9)
  shikimate + ATP = 3-phosphoshikimate + ADP + H(+) [RHEA:13121]
Step 6 of 7: 3-phosphoshikimate 1-carboxyvinyltransferase (EC 2.5.1.19). Genes: BN863_3750 (T2KGY4)
  3-phosphoshikimate + phosphoenolpyruvate = 5-O-(1-carboxyvinyl)-3-phosphoshikimate + phosphate [RHEA:21256]
Step 7 of 7: chorismate synthase (EC 4.2.3.5). Genes: aroC (BN863_16920, T2KN39)
  5-O-(1-carboxyvinyl)-3-phosphoshikimate = chorismate + phosphate [RHEA:21020]
